# Cobalamin transport and metabolism - Thauera chlorobenzoica
KEGG pathway tcl04980
Organism: Thauera chlorobenzoica (Prokaryotes > Bacteria > Betaproteobacteria > Thauera)
Genes are placed on KEGG's reference pathway by orthology. The organism may not use every step.
Class: Organismal Systems > Digestive system

Interactions and regulation (reference wiring, genes placed by orthology)
  Key: -> activation, -| inhibition, => induced expression, =| repressed expression, --- binding, -+- dissociation, ..> indirect effect, -/- lost interaction, ... state change.
  Tchl_3295 [MMAB] -> Cob(II)alamin (binding/association)
  Cobamide coenzyme -> Tchl_1700 [MUT]
  Cobamide coenzyme --- Tchl_1896 [MMAA]/Tchl_1701 [MMAA]
  Tchl_1896 [MMAA]/Tchl_1701 [MMAA] --- Tchl_1700 [MUT]

Genes
  Tchl_3295: ATP:Cob(I)alamin adenosyltransferase [K00798; EC 2.5.1.17]
  Tchl_1896: putative periplasmic protein kinase ArgK and related GTPases of G3E family [K07588; EC 3.6.5.-]
  Tchl_1701: putative protein kinase [K07588; EC 3.6.5.-]
  Tchl_1700: methylmalonyl-CoA mutase, homodimeric form [K01847; EC 5.4.99.2]
  Tchl_2708: 5-methyltetrahydrofolate--homocysteine methyltransferase [K00548; EC 2.1.1.13]
  Tchl_1383: methionine synthase [K00548; EC 2.1.1.13]
